Solute transport > channels > AMT family > ammonium transporter (AMT1)
Punica granatum, MapMan bin assignment (PLAZA 5.0)

Identifier: 24.3.4.1
Parent bin: Solute transport > channels > AMT family

Genes assigned to this bin (5):
PGR004G0632 PGR142G0025 PGR119G0819 PGR044G0414 PGR004G2644
